Organism: Physcomitrium patens
Source: MapMan bin assignment (PLAZA 5.0)

Genes assigned to this bin (4):
- LOC112273375 (uncharacterized LOC112273375)
- LOC112276765 (uncharacterized LOC112276765)
- LOC112277268 (uncharacterized LOC112277268)
- LOC112290072 (uncharacterized LOC112290072)

MapMan bin: Photosynthesis > photophosphorylation > photosystem II > photosynthetic acclimation > thylakoid grana stacking > regulatory factor (RIQ)
Identifier: 1.1.1.5.4.1
Parent bin: Photosynthesis > photophosphorylation > photosystem II > photosynthetic acclimation > thylakoid grana stacking
